# Coenzyme metabolism > biotin biosynthesis > bifunctional diaminopelargonic acid (DAPA) aminotransferase and dethiobiotin synthetase

Organism: Secale cereale
Source: MapMan bin assignment (PLAZA 5.0)

Genes assigned to this bin (1):
- GWHGASIY031557

Identifier: 7.6.2
Parent bin: Coenzyme metabolism > biotin biosynthesis
